# Inositol phosphate metabolism - Pestalotiopsis fici
KEGG pathway pfy00562
Organism: Pestalotiopsis fici (Eukaryotes > Fungi > Ascomycetes > Sordariomycetes)
Genes are placed on KEGG's reference pathway by orthology. The organism may not use every step.
Class: Metabolism > Carbohydrate metabolism

[Inositol phosphate metabolism, PI=> PIP2 => Ins(1,4,5)P3 => Ins(1,3,4,5)P4 (module M00130, partly present)]
1) 1-Phosphatidyl-D-myo-inositol => 1-Phosphatidyl-1D-myo-inositol 4-phosphate. ATP + 1-Phosphatidyl-D-myo-inositol <=> ADP + 1-Phosphatidyl-1D-myo-inositol 4-phosphate (R03361, EC 2.7.1.67). Catalysed by phosphatidylinositol 4-kinase A: PFICI_00332; phosphatidylinositol 4-kinase type 2: PFICI_05655; phosphatidylinositol 4-kinase B: PFICI_08002.
2) 1-Phosphatidyl-1D-myo-inositol 4-phosphate => 1-Phosphatidyl-D-myo-inositol 4,5-bisphosphate. ATP + 1-Phosphatidyl-1D-myo-inositol 4-phosphate <=> ADP + 1-Phosphatidyl-D-myo-inositol 4,5-bisphosphate (R03469, EC 2.7.1.68). Catalysed by 1-phosphatidylinositol-4-phosphate 5-kinase: PFICI_05871.
3) 1-Phosphatidyl-D-myo-inositol 4,5-bisphosphate => D-myo-Inositol 1,4,5-trisphosphate. 1-Phosphatidyl-D-myo-inositol 4,5-bisphosphate + H2O <=> D-myo-Inositol 1,4,5-trisphosphate + 1,2-Diacyl-sn-glycerol (R03435, EC 3.1.4.11). Catalysed by phosphatidylinositol phospholipase C, delta: PFICI_04791, PFICI_11085.
4) D-myo-Inositol 1,4,5-trisphosphate => 1D-myo-Inositol 1,3,4,5-tetrakisphosphate. Reaction R03433. No gene is listed for this step.

[Further reactions]
  1D-myo-Inositol 3-phosphate => myo-Inositol. 1D-myo-Inositol 3-phosphate + H2O <=> myo-Inositol + Orthophosphate (R01187, EC 3.1.3.25). Catalysed by myo-inositol-1(or 4)-monophosphatase: PFICI_05004, PFICI_15087.
  1D-myo-Inositol 1,3,4,6-tetrakisphosphate => 1D-myo-Inositol 1,3,4,5,6-pentakisphosphate. ATP + 1D-myo-Inositol 1,3,4,6-tetrakisphosphate <=> ADP + 1D-myo-Inositol 1,3,4,5,6-pentakisphosphate (R03478, EC 2.7.1.140). Catalysed by inositol-polyphosphate multikinase: PFICI_04199.
  1D-myo-Inositol 1,3,4,5,6-pentakisphosphate => Phytic acid. Phytic acid + ADP <=> 1D-myo-Inositol 1,3,4,5,6-pentakisphosphate + ATP (R05202, EC 2.7.1.158). Catalysed by inositol-pentakisphosphate 2-kinase: PFICI_03740.
  1-Phosphatidyl-D-myo-inositol => Inositol 1-phosphate. 1-Phosphatidyl-D-myo-inositol + H2O <=> Inositol 1-phosphate + 1,2-Diacyl-sn-glycerol (R03332, EC 3.1.4.11, 4.6.1.13). Catalysed by 1-phosphatidylinositol phosphodiesterase: PFICI_01340; phosphatidylinositol phospholipase C, delta: PFICI_04791, PFICI_11085.
  Inositol 1-phosphate => myo-Inositol. Inositol 1-phosphate + H2O <=> myo-Inositol + Orthophosphate (R01185, EC 3.1.3.25). Catalysed by myo-inositol-1(or 4)-monophosphatase: PFICI_05004, PFICI_15087.
  myo-Inositol <=> 2,4,6/3,5-Pentahydroxycyclohexanone. myo-Inositol + NAD+ <=> 2,4,6/3,5-Pentahydroxycyclohexanone + NADH + H+ (R01183, EC 1.1.1.18). Catalysed by myo-inositol 2-dehydrogenase / D-chiro-inositol 1-dehydrogenase: PFICI_06493, PFICI_10725.
  3-Oxopropanoate => Acetyl-CoA. 3-Oxopropanoate + CoA + NAD+ <=> Acetyl-CoA + CO2 + NADH + H+ (R00705, EC 1.2.1.18, 1.2.1.27). Catalysed by malonate-semialdehyde dehydrogenase (acetylating) / methylmalonate-semialdehyde dehydrogenase: PFICI_00596, PFICI_01734, PFICI_02399.
  3-Oxopropanoate => Acetyl-CoA. 3-Oxopropanoate + CoA + NADP+ <=> Acetyl-CoA + CO2 + NADPH + H+ (R00706, EC 1.2.1.18). Catalysed by malonate-semialdehyde dehydrogenase (acetylating) / methylmalonate-semialdehyde dehydrogenase: PFICI_00596, PFICI_01734, PFICI_02399.
  Glycerone phosphate => D-Glyceraldehyde 3-phosphate. D-Glyceraldehyde 3-phosphate <=> Glycerone phosphate (R01015, EC 5.3.1.1). Catalysed by triosephosphate isomerase (TIM): PFICI_02685, PFICI_12464.
  myo-Inositol => D-Glucuronate. myo-Inositol + Oxygen <=> D-Glucuronate + H2O (R01184, EC 1.13.99.1). Catalysed by inositol oxygenase: PFICI_02677.
  myo-Inositol => 1-Phosphatidyl-D-myo-inositol. CDP-diacylglycerol + myo-Inositol <=> CMP + 1-Phosphatidyl-D-myo-inositol (R01802, EC 2.7.8.11). Catalysed by CDP-diacylglycerol--inositol 3-phosphatidyltransferase: PFICI_11453.
  1-Phosphatidyl-D-myo-inositol => 1-Phosphatidyl-1D-myo-inositol 3-phosphate. ATP + 1-Phosphatidyl-D-myo-inositol <=> ADP + 1-Phosphatidyl-1D-myo-inositol 3-phosphate (R03362, EC 2.7.1.137). Catalysed by phosphatidylinositol 3-kinase: PFICI_02998.
  1-Phosphatidyl-D-myo-inositol 4,5-bisphosphate => 1-Phosphatidyl-1D-myo-inositol 4-phosphate. 1-Phosphatidyl-D-myo-inositol 4,5-bisphosphate + H2O <=> 1-Phosphatidyl-1D-myo-inositol 4-phosphate + Orthophosphate (R04404, EC 3.1.3.36). Catalysed by inositol polyphosphate 5-phosphatase INPP5B/F: PFICI_10741; synaptojanin: PFICI_01462.
  1-Phosphatidyl-1D-myo-inositol 3-phosphate => 1-Phosphatidyl-1D-myo-inositol 3,5-bisphosphate. ATP + 1-Phosphatidyl-1D-myo-inositol 3-phosphate <=> ADP + 1-Phosphatidyl-1D-myo-inositol 3,5-bisphosphate (R05802, EC 2.7.1.150). Catalysed by 1-phosphatidylinositol-3-phosphate 5-kinase: PFICI_06231.
  1-Phosphatidyl-1D-myo-inositol 3,5-bisphosphate => 1-Phosphatidyl-1D-myo-inositol 5-phosphate. 1-Phosphatidyl-1D-myo-inositol 3,5-bisphosphate + H2O <=> 1-Phosphatidyl-1D-myo-inositol 5-phosphate + Orthophosphate (R10928, EC 3.1.3.95). Catalysed by myotubularin-related protein 6/7/8: PFICI_12960.
  Phosphatidylinositol-3,4,5-trisphosphate => 1-Phosphatidyl-1D-myo-inositol 3,4-bisphosphate. Phosphatidylinositol-3,4,5-trisphosphate + H2O <=> 1-Phosphatidyl-1D-myo-inositol 3,4-bisphosphate + Orthophosphate (R09827, EC 3.1.3.36). Catalysed by inositol polyphosphate 5-phosphatase INPP5B/F: PFICI_10741; synaptojanin: PFICI_01462.
  1-Phosphatidyl-1D-myo-inositol 3,5-bisphosphate => 1-Phosphatidyl-1D-myo-inositol 3-phosphate. 1-Phosphatidyl-1D-myo-inositol 3,5-bisphosphate + H2O <=> 1-Phosphatidyl-1D-myo-inositol 3-phosphate + Orthophosphate (R12124, EC 3.1.3.-). Catalysed by phosphatidylinositol 3,5-bisphosphate 5-phosphatase: PFICI_05216.
  1-Phosphatidyl-1D-myo-inositol 4-phosphate => 1-Phosphatidyl-D-myo-inositol. 1-Phosphatidyl-1D-myo-inositol 4-phosphate + H2O <=> 1-Phosphatidyl-D-myo-inositol + Orthophosphate (R11680, EC 3.1.3.-). Catalysed by phosphatidylinositol 4-phosphatase: PFICI_06925.
  myo-Inositol 4-phosphate => myo-Inositol. myo-Inositol 4-phosphate + H2O <=> myo-Inositol + Orthophosphate (R01186, EC 3.1.3.25). Catalysed by myo-inositol-1(or 4)-monophosphatase: PFICI_05004, PFICI_15087.
  D-myo-Inositol 1,4,5-trisphosphate => 1D-myo-Inositol 1,4,5,6-tetrakisphosphate. ATP + D-myo-Inositol 1,4,5-trisphosphate <=> ADP + 1D-myo-Inositol 1,4,5,6-tetrakisphosphate (R05800, EC 2.7.1.151). Catalysed by inositol-polyphosphate multikinase: PFICI_04199.
  1D-myo-Inositol 1,4,5,6-tetrakisphosphate => 1D-myo-Inositol 1,3,4,5,6-pentakisphosphate. ATP + 1D-myo-Inositol 1,4,5,6-tetrakisphosphate <=> ADP + 1D-myo-Inositol 1,3,4,5,6-pentakisphosphate (R05801, EC 2.7.1.151). Catalysed by inositol-polyphosphate multikinase: PFICI_04199.
  Phytic acid => D-myo-Inositol 1,2,4,5,6-pentakisphosphate. Phytic acid + H2O <=> D-myo-Inositol 1,2,4,5,6-pentakisphosphate + Orthophosphate (R03371, EC 3.1.3.8). Catalysed by 3-phytase: PFICI_10989.
  Phytic acid => 1-Diphosinositol pentakisphosphate. ATP + Phytic acid <=> ADP + 1-Diphosinositol pentakisphosphate (R05799, EC 2.7.4.24). Catalysed by inositol-hexakisphosphate/diphosphoinositol-pentakisphosphate 1-kinase: PFICI_05664.
  1-Diphosinositol pentakisphosphate => 1D-myo-Inositol 1,5-bis(diphosphate) 2,3,4,6-tetrakisphosphate. ATP + 1-Diphosinositol pentakisphosphate <=> ADP + 1D-myo-Inositol 1,5-bis(diphosphate) 2,3,4,6-tetrakisphosphate (R10548, EC 2.7.4.21). Catalysed by inositol-hexakisphosphate 5-kinase: PFICI_09280.
  Phytic acid => 5-PP-InsP5. ATP + Phytic acid <=> ADP + 5-PP-InsP5 (R09087, EC 2.7.4.21). Catalysed by inositol-hexakisphosphate 5-kinase: PFICI_09280.
  5-PP-InsP5 => 1D-myo-Inositol 1,5-bis(diphosphate) 2,3,4,6-tetrakisphosphate. ATP + 5-PP-InsP5 <=> ADP + 1D-myo-Inositol 1,5-bis(diphosphate) 2,3,4,6-tetrakisphosphate (R08964, EC 2.7.4.24). Catalysed by inositol-hexakisphosphate/diphosphoinositol-pentakisphosphate 1-kinase: PFICI_05664.
  D-Glucose 6-phosphate <=> 1D-myo-Inositol 3-phosphate (R07324, EC 5.5.1.4). Catalysed by myo-inositol-1-phosphate synthase: PFICI_06444.
  1D-chiro-Inositol <=> 1-Keto-D-chiro-inositol. 1D-chiro-Inositol + NAD+ <=> 1-Keto-D-chiro-inositol + NADH + H+ (R09951, EC 1.1.1.369). Catalysed by myo-inositol 2-dehydrogenase / D-chiro-inositol 1-dehydrogenase: PFICI_06493, PFICI_10725.
